Path2Models BMID000000142631: genome-scale metabolic model of Candidatus Kinetoplastibacterium blastocrithidii (ex Strigomonas culicis)
Generated automatically from KEGG and MetaCyc with the SuBliMinaL Toolbox for the Path2Models project (PMID 24180668). The file also holds 559 placeholder transport steps without genes, one for each metabolite, which are not listed.

The model has 488 reactions, 1062 metabolites and 266 genes. Metabolites by compartment: intracellular 516, extracellular 513, biomass 33.
The model assigns no subsystems; reactions are grouped by the KEGG pathway of their KEGG reaction, so a group may be only a fragment of its pathway. Arrows are two-way because the pipeline did not curate directions.

Subsystems (reactions, genes):
- Purine metabolism: 56, 36
- Fatty acid biosynthesis: 42, 10
- Pyrimidine metabolism: 39, 32
- Phenylalanine, tyrosine and tryptophan biosynthesis: 31, 19
- Pyruvate metabolism: 23, 19
- Aminoacyl-tRNA biosynthesis: 23, 25
- Glycolysis / Gluconeogenesis: 22, 20
- Ubiquinone and other terpenoid-quinone biosynthesis: 19, 11
- One carbon pool by folate: 18, 7
- Valine, leucine and isoleucine biosynthesis: 17, 10
- Folate biosynthesis: 17, 8
- Pantothenate and CoA biosynthesis: 16, 11
- Carbon fixation in photosynthetic organisms: 15, 10
- Citrate cycle (TCA cycle): 15, 11
- Terpenoid backbone biosynthesis: 14, 10
- Methane metabolism: 13, 13
- Glycine, serine and threonine metabolism: 13, 12
- Lysine biosynthesis: 13, 12
- Lipopolysaccharide biosynthesis: 12, 11
- Porphyrin and chlorophyll metabolism: 12, 10
- Carbon fixation pathways in prokaryotes: 11, 18
- Peptidoglycan biosynthesis: 11, 8
- Biotin metabolism: 11, 6
- Pentose phosphate pathway: 10, 7
- Reactions with no subsystem: 10, 16
- Histidine metabolism: 9, 11
- Riboflavin metabolism: 9, 5
- Nicotinate and nicotinamide metabolism: 9, 5
- Amino sugar and nucleotide sugar metabolism: 8, 5
- Cysteine and methionine metabolism: 8, 6
- Vitamin B6 metabolism: 8, 4
- Arginine and proline metabolism: 7, 6
- Glycerophospholipid metabolism: 7, 7
- Fructose and mannose metabolism: 6, 3
- Propanoate metabolism: 6, 8
- Biosynthesis of unsaturated fatty acids: 6, 5
- Alanine, aspartate and glutamate metabolism: 6, 7
- C5-Branched dibasic acid metabolism: 5, 7
- Inositol phosphate metabolism: 4, 3
- Valine, leucine and isoleucine degradation: 4, 6
- Phenylalanine metabolism: 4, 3
- Glutathione metabolism: 4, 4
- Glyoxylate and dicarboxylate metabolism: 3, 2
- Butanoate metabolism: 3, 6
- Lysine degradation: 3, 3
- Tyrosine metabolism: 3, 3
- Selenocompound metabolism: 3, 2
- Carotenoid biosynthesis: 3, 1
- Novobiocin biosynthesis: 2, 4
- Isoquinoline alkaloid biosynthesis: 2, 3
- Tropane, piperidine and pyridine alkaloid biosynthesis: 2, 3
- D-Glutamine and D-glutamate metabolism: 2, 2
- Glycerolipid metabolism: 2, 3
- Thiamine metabolism: 2, 2
- Lipoic acid metabolism: 2, 1
- Pentose and glucuronate interconversions: 1, 1
- Cyanoamino acid metabolism: 1, 1
- Benzoxazinoid biosynthesis: 1, 1
- D-Alanine metabolism: 1, 1
- Streptomycin biosynthesis: 1, 2
- Tetracycline biosynthesis: 1, 4
- Aflatoxin biosynthesis: 1, 4
- beta-Alanine metabolism: 1, 1
- Nitrogen metabolism: 1, 1
- Fatty acid elongation: 1, 1
- Zeatin biosynthesis: 1, 1
- Biosynthesis of ansamycins: 1, 1

Biomass reaction BIOMASS_REACTION: glycine + L-tyrosine zwitterion + L-aspartate(1-) + L-lysinium(1+) + L-threonine zwitterion + L-isoleucine zwitterion + L-leucine zwitterion + L-valine zwitterion + L-argininium(1+) + L-asparagine zwitterion + glutamate(1-) + L-glutamine zwitterion + L-proline + L-histidine zwitterion + L-alanine zwitterion + L-serine + L-cysteine zwitterion + L-methionine zwitterion + L-phenylalanine + L-tryptophan zwitterion + AMP + GMP(3-) + CMP + UMP(2-) + dAMP + dGMP(2-) + dCMP(2-) + dTMP + glycogen + ATP => ADP + phosphate + biomass